One subsystem of Gut microbiome atlas model msp_0448, a genome-scale metabolic model of unclassified Lachnospiraceae (metagenomic species pangenome msp_0448): 3 reactions.
The model file names no subsystems; reactions are grouped by the subsystem or pathway that their identifiers have in BiGG, VMH, KEGG or MetaCyc, so a group may be only a fragment of its pathway.

reaction | equation | compartment | EC | gene rule | PMID
rxn07804 | 2 NADPH + 2 H+ + Trinitrotoluene => H2O + 2 NADP + 4-Hydroxylamino-2,6-dinitrotoluene | cytosol | 1.-.-.- | - | -
rxn07807 | 2 NADH + 2 H+ + Trinitrotoluene => H2O + 2 NAD + 4-Hydroxylamino-2,6-dinitrotoluene | cytosol | 1.-.-.- | - | -
rxn07832 | 2 NADH + 2 H+ + Trinitrotoluene <=> H2O + 2 NAD + 2-Hydroxylamino-4,6-dinitrotoluene | cytosol | 1.-.-.- | - | -

Subsystem: Nitrotoluene degradation